DNA damage response > photoreactivation
Carpinus fangiana, MapMan bin assignment (PLAZA 5.0)

Identifier: 14.9
Parent bin: DNA damage response
Child terms with annotated genes: DNA damage response > photoreactivation > 6-4-type photolyase (UVR3) (1); DNA damage response > photoreactivation > class II photolyase (PHR1) (1)

DNA damage response > photoreactivation > 6-4-type photolyase (UVR3) (1):
Cfa002016

DNA damage response > photoreactivation > class II photolyase (PHR1) (1):
Cfa012022
